Pathway: Valine, leucine and isoleucine degradation - Draconibacterium orientale
KEGG pathway dori00280
Organism: Draconibacterium orientale (Prokaryotes > Bacteria > Bacteroidota > Draconibacterium)
The steps and any description are KEGG's general ones. This genome's genes are matched to them by orthology.
Class: Metabolism > Amino acid metabolism

[Propanoyl-CoA metabolism, propanoyl-CoA => succinyl-CoA (module M00741, partly present)]
(1) Propanoyl-CoA => (S)-Methylmalonyl-CoA. ATP + Propanoyl-CoA + HCO3- <=> ADP + Orthophosphate + (S)-Methylmalonyl-CoA (R01859, EC 6.4.1.3). Catalysed by propionyl-CoA carboxylase beta subunit: FH5T_18230.
(2) (S)-Methylmalonyl-CoA <=> (R)-Methylmalonyl-CoA. (R)-Methylmalonyl-CoA <=> (S)-Methylmalonyl-CoA (R02765, EC 5.1.99.1). Catalysed by methylmalonyl-CoA/ethylmalonyl-CoA epimerase: FH5T_18425.
(3) (R)-Methylmalonyl-CoA <=> Succinyl-CoA (R00833, EC 5.4.99.2). Catalysed by methylmalonyl-CoA mutase: FH5T_10515, FH5T_10525.

[Further reactions]
- L-Leucine <=> 4-Methyl-2-oxopentanoate. L-Leucine + 2-Oxoglutarate <=> 4-Methyl-2-oxopentanoate + L-Glutamate (R01090, EC 2.6.1.42). Catalysed by branched-chain amino acid aminotransferase: FH5T_07995, FH5T_22000.
- 4-Methyl-2-oxopentanoate + Thiamin diphosphate => 3-Methyl-1-hydroxybutyl-ThPP. 4-Methyl-2-oxopentanoate + Thiamin diphosphate <=> 3-Methyl-1-hydroxybutyl-ThPP + CO2 (R07601, EC 1.2.4.4). Catalysed by 2-oxoisovalerate dehydrogenase E1 component: FH5T_01000, FH5T_18935.
- 3-Methyl-1-hydroxybutyl-ThPP + Enzyme N6-(lipoyl)lysine <=> [Dihydrolipoyllysine-residue (2-methylpropanoyl)transferase] S-(3-methylbutanoyl)dihydrolipoyllysine + Thiamin diphosphate (R07602, EC 1.2.4.4). Catalysed by 2-oxoisovalerate dehydrogenase E1 component: FH5T_01000, FH5T_18935.
- Enzyme N6-(dihydrolipoyl)lysine => Enzyme N6-(lipoyl)lysine. Enzyme N6-(dihydrolipoyl)lysine + NAD+ <=> Enzyme N6-(lipoyl)lysine + NADH + H+ (R07618, EC 1.8.1.4). Catalysed by dihydrolipoyl dehydrogenase: FH5T_01005, FH5T_12570.
- 3-Methyl-2-oxobutanoic acid + Thiamin diphosphate => 2-Methyl-1-hydroxypropyl-ThPP. 3-Methyl-2-oxobutanoic acid + Thiamin diphosphate <=> 2-Methyl-1-hydroxypropyl-ThPP + CO2 (R07599, EC 1.2.4.4). Catalysed by 2-oxoisovalerate dehydrogenase E1 component: FH5T_01000, FH5T_18935.
- 2-Methyl-1-hydroxypropyl-ThPP + Enzyme N6-(lipoyl)lysine <=> [Dihydrolipoyllysine-residue (2-methylpropanoyl)transferase] S-(2-methylpropanoyl)dihydrolipoyllysine + Thiamin diphosphate (R07600, EC 1.2.4.4). Catalysed by 2-oxoisovalerate dehydrogenase E1 component: FH5T_01000, FH5T_18935.
- (S)-3-Methyl-2-oxopentanoic acid + Thiamin diphosphate => 2-Methyl-1-hydroxybutyl-ThPP. (S)-3-Methyl-2-oxopentanoic acid + Thiamin diphosphate <=> 2-Methyl-1-hydroxybutyl-ThPP + CO2 (R07603, EC 1.2.4.4). Catalysed by 2-oxoisovalerate dehydrogenase E1 component: FH5T_01000, FH5T_18935.
- Enzyme N6-(lipoyl)lysine + 2-Methyl-1-hydroxybutyl-ThPP => [Dihydrolipoyllysine-residue (2-methylpropanoyl)transferase] S-(2-methylbutanoyl)dihydrolipoyllysine + Thiamin diphosphate. 2-Methyl-1-hydroxybutyl-ThPP + Enzyme N6-(lipoyl)lysine <=> [Dihydrolipoyllysine-residue (2-methylpropanoyl)transferase] S-(2-methylbutanoyl)dihydrolipoyllysine + Thiamin diphosphate (R07604, EC 1.2.4.4). Catalysed by 2-oxoisovalerate dehydrogenase E1 component: FH5T_01000, FH5T_18935.
- (S)-3-Hydroxyisobutyrate <=> (S)-Methylmalonate semialdehyde. (S)-3-Hydroxyisobutyrate + NAD+ <=> (S)-Methylmalonate semialdehyde + NADH + H+ (R05066, EC 1.1.1.31). Catalysed by 3-hydroxyisobutyrate dehydrogenase: FH5T_21180.
- L-Valine <=> 3-Methyl-2-oxobutanoic acid. L-Valine + 2-Oxoglutarate <=> 3-Methyl-2-oxobutanoic acid + L-Glutamate (R01214, EC 2.6.1.42). Catalysed by branched-chain amino acid aminotransferase: FH5T_07995, FH5T_22000.
- L-Isoleucine <=> (S)-3-Methyl-2-oxopentanoic acid. L-Isoleucine + 2-Oxoglutarate <=> (S)-3-Methyl-2-oxopentanoic acid + L-Glutamate (R02199, EC 2.6.1.42). Catalysed by branched-chain amino acid aminotransferase: FH5T_07995, FH5T_22000.
